One subsystem of AGORA2 Intestinimonas butyriciproducens ERR1022450, a genome-scale metabolic model of Intestinimonas butyriciproducens ERR1022450, version 2.01: 47 reactions and 30 genes.
Reactions are grouped by the subsystem they have in other AGORA2 strains.

1. 2,3-Cyclic UMP 3-nucleotidohydrolase, EC 3.1.4.16
   2,3-cyclic UMP(1-) + H2O → 3-UMP(2-) + H+  (cytoplasm)
   Genes: ERR1022450.contigs.RAST.CDS.1894 or ERR1022450.contigs.RAST.CDS.3898

2. 2,3-Cyclic CMP 3-nucleotidohydrolase, EC 3.1.4.16
   2,3-Cyclic CMP + H2O → 3-cmp + H+  (cytoplasm)
   Genes: ERR1022450.contigs.RAST.CDS.3898 or ERR1022450.contigs.RAST.CDS.1894

3. 2,3-Cyclic AMP 3-nucleotidohydrolase, EC 3.1.4.16
   2,3-Cyclic AMP + H2O → 3-AMP(2-) + H+  (cytoplasm)
   Genes: ERR1022450.contigs.RAST.CDS.3898 or ERR1022450.contigs.RAST.CDS.1894

4. 2,3-Cyclic GMP 3-nucleotidohydrolase, EC 3.1.4.16
   2,3-Cyclic GMP + H2O → 3-GMP + H+  (cytoplasm)
   Genes: ERR1022450.contigs.RAST.CDS.3898 or ERR1022450.contigs.RAST.CDS.1894

5. Adenylate Kinase, EC 2.7.4.3
   AMP + ATP ⇌ 2 ADP  (cytoplasm)
   Genes: ERR1022450.contigs.RAST.CDS.490

6. ADPribose Diphosphatase, EC 3.6.1.13
   ADPribose + H2O → AMP + 2 H+ + alpha-D-Ribose 5-phosphate  (cytoplasm)
   Genes: ERR1022450.contigs.RAST.CDS.1022

7. Adenylosuccinate Synthase, EC 6.3.4.4
   L-aspartate + GTP + IMP → N6-(1,2-Dicarboxyethyl)-AMP + GDP + 2 H+ + phosphate  (cytoplasm)
   Genes: ERR1022450.contigs.RAST.CDS.3631

8. 3, 5-Bisphosphate Nucleotidase, EC 3.1.3.7, 3.1.3.97
   H2O + adenosine 3,5-bismonophosphate(4-) → AMP + phosphate  (cytoplasm)

9. ATPcytidine 5-Phosphotransferase, EC 2.7.1.213, 2.7.1.48
   ATP + Cytidine → ADP + CMP + H+  (cytoplasm)
   Genes: ERR1022450.contigs.RAST.CDS.1096 or ERR1022450.contigs.RAST.CDS.2140 or ERR1022450.contigs.RAST.CDS.190

10. cytidine kinase (GTP), EC 2.7.1.213, 2.7.1.48
   Cytidine + GTP → CMP + GDP + H+  (cytoplasm)
   Genes: ERR1022450.contigs.RAST.CDS.1096 or ERR1022450.contigs.RAST.CDS.190 or ERR1022450.contigs.RAST.CDS.2140

11. ITPcytidine 5-phosphotransferase, EC 2.7.4.14
   Cytidine + ITP(3-) → CMP + H+ + IDP(3-)  (cytoplasm)
   Genes: ERR1022450.contigs.RAST.CDS.3477 or ERR1022450.contigs.RAST.CDS.926 or ERR1022450.contigs.RAST.CDS.1692

12. Cytidylate Kinase (CMP), EC 2.7.4.14, 2.7.4.25
   ATP + CMP ⇌ ADP + CDP  (cytoplasm)
   Genes: ERR1022450.contigs.RAST.CDS.3477 or ERR1022450.contigs.RAST.CDS.926 or ERR1022450.contigs.RAST.CDS.1692

13. Cytidylate Kinase (dCMP), EC 2.7.4.13, 2.7.4.14, 2.7.4.25
   ATP + dCMP ⇌ ADP + dCDP  (cytoplasm)
   Genes: ERR1022450.contigs.RAST.CDS.3477 or ERR1022450.contigs.RAST.CDS.1692 or ERR1022450.contigs.RAST.CDS.926

14. Deoxyguanylate Kinase (dGMP:ATP), EC 2.7.4.12, 2.7.4.13, 2.7.4.8
   ATP + dGMP ⇌ ADP + dGDP  (cytoplasm)
   Genes: ERR1022450.contigs.RAST.CDS.3493

15. Deoxyuridine Kinase (ATP:Deoxyuridine), EC 2.7.1.145, 2.7.1.21
   ATP + Deoxyuridine → ADP + dUMP + H+  (cytoplasm)
   Genes: ERR1022450.contigs.RAST.CDS.1044

16. Thymidylate Synthase, EC 2.1.1.45
   dUMP + 5,10-Methylenetetrahydrofolate → 7,8-Dihydrofolate + dTMP  (cytoplasm)
   Genes: ERR1022450.contigs.RAST.CDS.528

17. DTMP Kinase, EC 2.7.4.12, 2.7.4.13, 2.7.4.9
   ATP + dTMP → ADP + dTDP  (cytoplasm)
   Genes: ERR1022450.contigs.RAST.CDS.408

18. Nucleoside-Diphosphate Kinase (ATP:dTDP), EC 2.7.4.6
   ATP + dTDP ⇌ ADP + dTTP  (cytoplasm)

19. Deoxyuridine Phosphorylase, EC 2.4.2.1, 2.4.2.2, 2.4.2.3, 2.4.2.4
   Deoxyuridine + phosphate ⇌ 2-Deoxy-D-ribose 1-phosphate + uracil  (cytoplasm)
   Genes: ERR1022450.contigs.RAST.CDS.2396

20. IMP Dehydrogenase, EC 1.1.1.205
   H2O + IMP + NAD+ → H+ + NADH + Xanthosine 5-phosphate  (cytoplasm)
   Genes: ERR1022450.contigs.RAST.CDS.3771

21. GMP Synthase, EC 6.3.5.2
   ATP + L-glutamine + H2O + Xanthosine 5-phosphate → AMP + L-glutamate + GMP + 2 H+ + Diphosphate  (cytoplasm)
   Genes: ERR1022450.contigs.RAST.CDS.3727 or ERR1022450.contigs.RAST.CDS.3711

22. Guanylate Kinase (GMP:ATP), EC 2.7.4.8
   ATP + GMP ⇌ ADP + GDP  (cytoplasm)
   Genes: ERR1022450.contigs.RAST.CDS.3493

23. guanylate kinase (GMPdATP), EC 2.7.4.8
   dATP + GMP ⇌ dADP + GDP  (cytoplasm)
   Genes: ERR1022450.contigs.RAST.CDS.3493

24. ATP:AMP Phosphotransferase Ec:2.7.4.11
   ATP + dAMP(2-) ⇌ ADP + dADP  (cytoplasm)
   Genes: ERR1022450.contigs.RAST.CDS.490

25. 5-Nucleotidase (GMP), EC 3.1.3.5
   GMP + H2O → Guanosine + phosphate  (cytoplasm)
   Genes: ERR1022450.contigs.RAST.CDS.978 or ERR1022450.contigs.RAST.CDS.3288 or ERR1022450.contigs.RAST.CDS.977

26. Guanosine ribohydrolase, EC 3.2.2.1
   Guanosine + H2O → Guanine + D-ribose  (cytoplasm)
   Genes: ERR1022450.contigs.RAST.CDS.1758

27. 5-Nucleotidase (XMP), EC 3.1.3.5
   H2O + Xanthosine 5-phosphate → phosphate + xanthosine  (cytoplasm)
   Genes: ERR1022450.contigs.RAST.CDS.977 or ERR1022450.contigs.RAST.CDS.978 or ERR1022450.contigs.RAST.CDS.3288

28. Purine-Nucleoside Phosphorylase (Xanthosine), EC 2.4.2.-, 2.4.2.1
   phosphate + xanthosine ⇌ alpha-D-Ribose 1-phosphate + Xanthine  (cytoplasm)
   Genes: ERR1022450.contigs.RAST.CDS.2396

29. Purine-Nucleoside Phosphorylase (Adenosine), EC 2.4.2.1
   Adenosine + phosphate ⇌ Adenine + alpha-D-Ribose 1-phosphate  (cytoplasm)
   Genes: ERR1022450.contigs.RAST.CDS.2396

30. Xanthosine hydrolase, EC 3.2.2.8
   H2O + xanthosine → D-ribose + Xanthine  (cytoplasm)
   Genes: ERR1022450.contigs.RAST.CDS.1758

31. Inosine hydrolase, EC 3.2.2.8
   H2O + Inosine → Hypoxanthine + D-ribose  (cytoplasm)
   Genes: ERR1022450.contigs.RAST.CDS.1758

32. hypoxanthine dehydrogenase, EC 1.17.1.4
   H2O + Hypoxanthine + NAD+ → H+ + NADH + Xanthine  (cytoplasm)
   Genes: ERR1022450.contigs.RAST.CDS.46 or ERR1022450.contigs.RAST.CDS.559 or ERR1022450.contigs.RAST.CDS.47 or ERR1022450.contigs.RAST.CDS.48 or ERR1022450.contigs.RAST.CDS.559

33. Nucleoside-Diphosphate Kinase (ATP:GDP), EC 2.7.4.6
   ATP + GDP ⇌ ADP + GTP  (cytoplasm)

34. Nucleoside-Diphosphate Kinase (ATP:UDP), EC 2.7.4.6
   ATP + UDP ⇌ ADP + UTP  (cytoplasm)

35. CTP Synthase (NH3), EC 6.3.4.2
   ATP + Ammonium + UTP → ADP + CTP + 2 H+ + phosphate  (cytoplasm)
   Genes: ERR1022450.contigs.RAST.CDS.1052

36. ribonucleoside-triphosphate reductase (CTP), EC 1.17.4.2
   CTP + Reduced thioredoxin → dCTP + H2O + Oxidized thioredoxin  (cytoplasm)
   Genes: ERR1022450.contigs.RAST.CDS.2006

37. UTPcytidine 5-phosphotransferase, EC 2.7.1.48
   Cytidine + UTP → CMP + H+ + UDP  (cytoplasm)
   Genes: ERR1022450.contigs.RAST.CDS.1096 or ERR1022450.contigs.RAST.CDS.2140 or ERR1022450.contigs.RAST.CDS.190

38. ribonucleoside-triphosphate reductase (UTP), EC 1.17.4.2
   Reduced thioredoxin + UTP → dUTP + H2O + Oxidized thioredoxin  (cytoplasm)
   Genes: ERR1022450.contigs.RAST.CDS.2006

39. 5-Nucleotidase (dAMP), EC 3.1.3.5, 3.1.3.89
   dAMP(2-) + H2O → 2-deoxyadenosine + phosphate  (cytoplasm)
   Genes: ERR1022450.contigs.RAST.CDS.978 or ERR1022450.contigs.RAST.CDS.3288 or ERR1022450.contigs.RAST.CDS.977

40. 5-Nucleotidase (AMP), EC 3.1.3.5
   AMP + H2O → Adenosine + phosphate  (cytoplasm)
   Genes: ERR1022450.contigs.RAST.CDS.977 or ERR1022450.contigs.RAST.CDS.3288 or ERR1022450.contigs.RAST.CDS.978

41. 5-Nucleotidase (dGMP), EC 3.1.3.5, 3.1.3.89
   dGMP + H2O → Deoxyguanosine + phosphate  (cytoplasm)
   Genes: ERR1022450.contigs.RAST.CDS.977 or ERR1022450.contigs.RAST.CDS.3288 or ERR1022450.contigs.RAST.CDS.978

42. ribonucleoside-triphosphate reductase (ATP), EC 1.17.4.2
   ATP + Reduced thioredoxin → dATP + H2O + Oxidized thioredoxin  (cytoplasm)
   Genes: ERR1022450.contigs.RAST.CDS.2006

43. ribonucleoside-triphosphate reductase (GTP), EC 1.17.4.2
   GTP + Reduced thioredoxin → dGTP + H2O + Oxidized thioredoxin  (cytoplasm)
   Genes: ERR1022450.contigs.RAST.CDS.2006

44. Nucleoside triphosphate tripolyhydrolase, EC 3.1.5.1
   dGTP + H2O → Deoxyguanosine + triphosphate(5-)  (cytoplasm)
   Genes: ERR1022450.contigs.RAST.CDS.3764

45. adenylate kinase (Inorganic triphosphate), EC 2.7.4.3
   AMP + triphosphate(5-) ⇌ ADP + Diphosphate  (cytoplasm)
   Genes: ERR1022450.contigs.RAST.CDS.490

46. Thymidine Kinase (ATP:Thymidine), EC 2.7.1.145, 2.7.1.21
   ATP + Thymidine → ADP + dTMP + H+  (cytoplasm)
   Genes: ERR1022450.contigs.RAST.CDS.1044

47. UMP Kinase, EC 2.7.4.14, 2.7.4.22, 2.7.4.4
   ATP + UMP ⇌ ADP + UDP  (cytoplasm)

Genes: ERR1022450.contigs.RAST.CDS.1894, ERR1022450.contigs.RAST.CDS.3898, ERR1022450.contigs.RAST.CDS.490, ERR1022450.contigs.RAST.CDS.1022, ERR1022450.contigs.RAST.CDS.3631, ERR1022450.contigs.RAST.CDS.1052, ERR1022450.contigs.RAST.CDS.1096, ERR1022450.contigs.RAST.CDS.2140, ERR1022450.contigs.RAST.CDS.190, ERR1022450.contigs.RAST.CDS.3477, ERR1022450.contigs.RAST.CDS.926, ERR1022450.contigs.RAST.CDS.1692, ERR1022450.contigs.RAST.CDS.3493, ERR1022450.contigs.RAST.CDS.408, ERR1022450.contigs.RAST.CDS.1044, ERR1022450.contigs.RAST.CDS.2396, ERR1022450.contigs.RAST.CDS.3727, ERR1022450.contigs.RAST.CDS.3711, ERR1022450.contigs.RAST.CDS.1758, ERR1022450.contigs.RAST.CDS.46, ERR1022450.contigs.RAST.CDS.559, ERR1022450.contigs.RAST.CDS.47, ERR1022450.contigs.RAST.CDS.48, ERR1022450.contigs.RAST.CDS.3771, ERR1022450.contigs.RAST.CDS.977, ERR1022450.contigs.RAST.CDS.978, ERR1022450.contigs.RAST.CDS.3288, ERR1022450.contigs.RAST.CDS.3764, ERR1022450.contigs.RAST.CDS.2006, ERR1022450.contigs.RAST.CDS.528

Subsystem: Nucleotide interconversion